Aromatic amino acid biosynthesis in Thalassospira xiamenensis M-5 DSM 17429

Genome GCF_000300235.2 (Alphaproteobacteria); 17 of 23 orthologous groups present.

- AroG2, 3-deoxy-D-arabino-heptulosonate 7-phosphate (DAHP) synthase (COG3200; EC 2.5.1.54): TH3_RS03470 (WP_007091279.1, 461 aa)
- AroB, 3-dehydroquinate synthetase (COG0337; EC 4.2.3.4): TH3_RS02125 (WP_007089046.1, 379 aa)
- AroQ, 3-dehydroquinate dehydratase (COG0757; EC 4.2.1.10): TH3_RS00460 (WP_007088242.1, 149 aa), TH3_RS12135 (WP_040060922.1, 148 aa)
- AroE, Shikimate 5-dehydrogenase (COG0169; EC 1.1.1.25): TH3_RS00445 (WP_007088245.1, 282 aa), TH3_RS20335 (WP_007088505.1, 288 aa)
- AroK, Shikimate kinase (COG0703; EC 2.7.1.71): TH3_RS02120 (WP_007089047.1, 200 aa)
- AroA, 5-enolpyruvylshikimate-3-phosphate synthase (COG0128; EC 2.5.1.19): TH3_RS21140 (WP_007088346.1, 448 aa)
- AroC, Chorismate synthase (COG0082; EC 4.2.3.5): TH3_RS06735 (WP_007090889.1, 363 aa)
- PheA, Chorismate mutase (COG1605; EC 5.4.99.5): TH3_RS03210 (WP_037991166.1, 100 aa), TH3_RS18035 (WP_007091999.1, 297 aa)
- PheA2, Prephenate dehydratase (COG0077; EC 4.2.1.51): TH3_RS18830 (WP_007088803.1, 286 aa)
- TyrA, Prephenate dehydrogenase (COG0287; EC 1.3.1.12): TH3_RS10830 (WP_007089388.1, 270 aa), TH3_RS18025 (WP_007092001.1, 321 aa)
- TrpE, Anthranilate/para-aminobenzoate synthases component I (COG0147): TH3_RS00585 (WP_007091845.1, 746 aa), TH3_RS09515 (WP_007089648.1, 465 aa), TH3_RS10460 (WP_007089460.1, 498 aa)
- PabA, Anthranilate/para-aminobenzoate synthase component II (glutamine amidotransferase) (COG0512): TH3_RS00585 (WP_007091845.1, 746 aa), TH3_RS09520 (WP_007089647.1, 197 aa), TH3_RS10485 (WP_007089454.1, 190 aa)
- TrpD, Anthranilate phosphoribosyltransferase glycosyltransferase domain (COG0547; EC 2.4.2.18): TH3_RS09405 (WP_007092166.1, 354 aa), TH3_RS10490 (WP_007089453.1, 344 aa)
- TrpF, Phosphoribosylanthranilate isomerase (COG0135; EC 5.3.1.24): TH3_RS00595 (WP_007091847.1, 214 aa)
- TrpC, Indole-3-glycerol phosphate synthase (COG0134; EC 4.1.1.48): TH3_RS10495 (WP_007089452.1, 265 aa)
- TrpA, Tryptophan synthase alpha chain (COG0159; EC 4.2.1.20): TH3_RS19885 (WP_007088594.1, 282 aa)
- TrpB, Tryptophan synthase beta chain (COG0133; EC 4.2.1.20): TH3_RS19880 (WP_007088595.1, 407 aa)
Not found in this genome: AroGA (COG2876), AroG1 (COG0722), AroD (COG0710), AroK2 (COG1685), AroH (COG4401), TrpB2 (COG1350)
